Protein sumoylation in Haematococcus lacustris

Class: Protein modification. Proteins placed by automatic annotation (unreviewed entries).

Other members. Genes: HaLaN_07172 (A0A699YNT6)
